AMP biosynthesis via de novo pathway in Schaalia turicensis ACS-279-V-Col4

Class: Purine metabolism. Proteins placed by automatic annotation (unreviewed entries).

Sub-pathway: AMP from IMP
Step 1 of 2: adenylosuccinate synthase (EC 6.3.4.4). Genes: purA (HMPREF9241_00537, K0YTW6)
  IMP + L-aspartate + GTP = N(6)-(1,2-dicarboxyethyl)-AMP + GDP + phosphate + 2 H(+) [RHEA:15753]
